Reln
Organism: Mus musculus (translated from human by orthology)
Modification: phosphorylation
Evidence: text mining, prediction, high-throughput screens or automatic expansion of pathway diagrams; not curated as such by hand; the effect may be indirect
Protein name: Reelin

Proteins and sites reported downstream:
- Dab1: Tyr198 [Sparser; PMID 12670700, 15110774]
- Gsk3b: Ser9 [REACH; PMID 21814183]
- Hdac4: Ser629 [REACH; PMID 25892301]; Ser633 [REACH; PMID 25892301]
- Sh3kbp1: Ser631 [REACH; PMID 23178720]